Chorismate biosynthesis in Aestuariivirga litoralis

Class: Metabolic intermediate biosynthesis. Proteins placed by automatic annotation (unreviewed entries).

Sub-pathway: chorismate from D-erythrose 4-phosphate and phosphoenolpyruvate
Step 2 of 7: 3-dehydroquinate synthase (EC 4.2.3.4). Genes: aroB (DK847_03695, A0A2W2BF86)
  7-phospho-2-dehydro-3-deoxy-D-arabino-heptonate = 3-dehydroquinate + phosphate [RHEA:21968]
Step 3 of 7: 3-dehydroquinate dehydratase (EC 4.2.1.10). Genes: aroQ (DK847_13480, A0A2W2AUD5)
  3-dehydroquinate = 3-dehydroshikimate + H2O [RHEA:21096]
Step 4 of 7: shikimate dehydrogenase (NADP(+)) (EC 1.1.1.25). Genes: aroE (DK847_08910, A0A2W2AXR9), aroE (DK847_07565, A0A2W2BPA6)
  shikimate + NADP(+) = 3-dehydroshikimate + NADPH + H(+) [RHEA:17737]
Step 5 of 7: shikimate kinase (EC 2.7.1.71). Genes: aroK (DK847_03690, A0A2W2CFK2)
  shikimate + ATP = 3-phosphoshikimate + ADP + H(+) [RHEA:13121]
Step 6 of 7: 3-phosphoshikimate 1-carboxyvinyltransferase (EC 2.5.1.19). Genes: aroA (DK847_12315, A0A2W2B8V9)
  3-phosphoshikimate + phosphoenolpyruvate = 5-O-(1-carboxyvinyl)-3-phosphoshikimate + phosphate [RHEA:21256]
Step 7 of 7: chorismate synthase (EC 4.2.3.5). Genes: aroC (DK847_17500, A0A2W2BIA8)
  5-O-(1-carboxyvinyl)-3-phosphoshikimate = chorismate + phosphate [RHEA:21020]
